Protein homeostasis > protein quality control
Helianthus annuus, MapMan bin assignment (PLAZA 5.0)

Identifier: 19.1
Parent bin: Protein homeostasis
Child terms with annotated genes: Protein homeostasis > protein quality control > ER Quality Control (ERQC) machinery (31); Protein homeostasis > protein quality control > ribosome-associated chaperone activities (23); Protein homeostasis > protein quality control > mitochondrial Hsp70 chaperone system (11); Protein homeostasis > protein quality control > plastidial Hsp70 chaperone system (12); Protein homeostasis > protein quality control > cytosolic  Hsp70 chaperone system (42); Protein homeostasis > protein quality control > Hsp90 chaperone system (17); Protein homeostasis > protein quality control > Hsp60 chaperone system (18); Protein homeostasis > protein quality control > smallHsp holdase chaperone activities (35)

Protein homeostasis > protein quality control > ER Quality Control (ERQC) machinery (31):
HanXRQChr01g0000821, HanXRQChr01g0002541, HanXRQChr02g0044201, HanXRQChr03g0071111, HanXRQChr04g0098481, HanXRQChr04g0116441, HanXRQChr05g0129571, HanXRQChr05g0153781, HanXRQChr06g0170921, HanXRQChr06g0183721, HanXRQChr07g0195601, HanXRQChr07g0205991, HanXRQChr08g0235851, HanXRQChr09g0246011, HanXRQChr09g0248431, HanXRQChr09g0249001, HanXRQChr10g0285401, HanXRQChr10g0313391, HanXRQChr10g0315971, HanXRQChr11g0329371, HanXRQChr12g0360751, HanXRQChr12g0376851, HanXRQChr12g0383181, HanXRQChr14g0455881, HanXRQChr15g0468671,
HanXRQChr15g0471021, HanXRQChr15g0481961, HanXRQChr16g0499301, HanXRQChr16g0515971, HanXRQChr16g0516431, HanXRQChr17g0541391

Protein homeostasis > protein quality control > ribosome-associated chaperone activities (23):
HanXRQChr01g0008071, HanXRQChr01g0009201, HanXRQChr02g0034471, HanXRQChr03g0061591, HanXRQChr03g0083661, HanXRQChr03g0084781, HanXRQChr04g0111521, HanXRQChr05g0161341, HanXRQChr06g0177121, HanXRQChr07g0198621, HanXRQChr08g0225991, HanXRQChr11g0324531, HanXRQChr11g0341111, HanXRQChr13g0387961, HanXRQChr13g0387971, HanXRQChr13g0390761, HanXRQChr13g0390781, HanXRQChr14g0451771, HanXRQChr15g0496981, HanXRQChr16g0502431, HanXRQChr16g0523471, HanXRQChr16g0523481, HanXRQChr17g0536391

Protein homeostasis > protein quality control > mitochondrial Hsp70 chaperone system (11):
- HanXRQChr10g0291221
- HanXRQChr03g0076841
- HanXRQChr16g0510651
- HanXRQChr13g0391701
- HanXRQChr05g0136861
- HanXRQChr13g0391731
- HanXRQChr04g0117371
- HanXRQChr17g0563481
- HanXRQChr06g0170591
- HanXRQChr13g0408231
- HanXRQChr05g0136881

Protein homeostasis > protein quality control > plastidial Hsp70 chaperone system (12):
- HanXRQChr10g0302831
- HanXRQChr03g0067941
- HanXRQChr10g0299511
- HanXRQChr08g0229261
- HanXRQChr14g0432901
- HanXRQChr09g0249071
- HanXRQChr10g0291721
- HanXRQChr11g0338041
- HanXRQChr05g0131461
- HanXRQChr04g0125461
- HanXRQChr12g0361561
- HanXRQChr05g0151021

Protein homeostasis > protein quality control > cytosolic  Hsp70 chaperone system (42):
HanXRQChr01g0003311, HanXRQChr01g0006131, HanXRQChr02g0044471, HanXRQChr02g0044481, HanXRQChr02g0048821, HanXRQChr02g0053601, HanXRQChr02g0053661, HanXRQChr03g0069281, HanXRQChr03g0093171, HanXRQChr04g0107061, HanXRQChr05g0132631, HanXRQChr05g0133151, HanXRQChr05g0134631, HanXRQChr05g0134801, HanXRQChr05g0141321, HanXRQChr05g0160461, HanXRQChr05g0162041, HanXRQChr07g0188491, HanXRQChr07g0204421, HanXRQChr07g0206841, HanXRQChr08g0216981, HanXRQChr08g0220411, HanXRQChr08g0225411, HanXRQChr08g0225421, HanXRQChr08g0229171,
HanXRQChr08g0232411, HanXRQChr09g0275541, HanXRQChr10g0291511, HanXRQChr10g0310141, HanXRQChr10g0314311, HanXRQChr11g0336951, HanXRQChr11g0342311, HanXRQChr12g0357801, HanXRQChr13g0405641, HanXRQChr13g0406761, HanXRQChr14g0455671, HanXRQChr14g0462071, HanXRQChr15g0463931, HanXRQChr15g0486351, HanXRQChr15g0493231, HanXRQChr17g0554631, HanXRQChr17g0570421

Protein homeostasis > protein quality control > Hsp90 chaperone system (17):
HanXRQChr13g0408441, HanXRQChr04g0115631, HanXRQChr14g0462581, HanXRQChr11g0320521, HanXRQChr01g0026441, HanXRQChr08g0229591, HanXRQChr03g0080391, HanXRQChr03g0080421, HanXRQChr03g0075191, HanXRQChr15g0465921, HanXRQChr13g0392421, HanXRQChr10g0284541, HanXRQChr12g0366871, HanXRQChr13g0408351, HanXRQChr13g0387091, HanXRQChr14g0462551, HanXRQChr16g0528551

Protein homeostasis > protein quality control > Hsp60 chaperone system (18):
HanXRQChr10g0313581 HanXRQChr05g0158481 HanXRQChr10g0280521 HanXRQChr04g0095201 HanXRQChr04g0095231 HanXRQChr15g0483731 HanXRQChr15g0468471 HanXRQChr02g0059441 HanXRQChr01g0017741 HanXRQChr01g0019141 HanXRQChr08g0212111 HanXRQChr03g0092611 HanXRQChr16g0522961 HanXRQChr11g0346241 HanXRQChr14g0437191 HanXRQChr12g0364551 HanXRQChr12g0364341 HanXRQChr09g0259321

Protein homeostasis > protein quality control > smallHsp holdase chaperone activities (35):
HanXRQChr04g0097521, HanXRQChr10g0278431, HanXRQChr03g0072461, HanXRQChr01g0010461, HanXRQChr12g0381711, HanXRQChr14g0458921, HanXRQChr04g0097331, HanXRQChr12g0379591, HanXRQChr04g0097371, HanXRQChr03g0072471, HanXRQChr17g0568261, HanXRQChr04g0097581, HanXRQChr01g0010941, HanXRQChr06g0178651, HanXRQChr06g0168741, HanXRQChr03g0072441, HanXRQChr14g0458951, HanXRQChr04g0097411, HanXRQChr06g0178681, HanXRQChr12g0355901, HanXRQChr04g0097601, HanXRQChr01g0010841, HanXRQChr04g0105211, HanXRQChr01g0010931, HanXRQChr12g0379581,
HanXRQChr01g0010951, HanXRQChr11g0332711, HanXRQChr01g0010881, HanXRQChr15g0471141, HanXRQChr03g0072431, HanXRQChr08g0225741, HanXRQChr12g0360161, HanXRQChr04g0097551, HanXRQChr07g0201911, HanXRQChr03g0088611
